Propanoate metabolism - Mycolicibacterium madagascariense
KEGG pathway mmag00640
Organism: Mycolicibacterium madagascariense (Prokaryotes > Bacteria > Actinomycetota > Mycolicibacterium)
Derived from the reference map by orthology, which does not show that the pathway is active here.
Class: Metabolism > Carbohydrate metabolism

[Propanoyl-CoA metabolism, propanoyl-CoA => succinyl-CoA (module M00741, complete in this genome)]
Step 1: Propanoyl-CoA => (S)-Methylmalonyl-CoA. ATP + Propanoyl-CoA + HCO3- <=> ADP + Orthophosphate + (S)-Methylmalonyl-CoA (R01859, EC 6.4.1.3). Catalysed by acetyl-CoA/propionyl-CoA/long-chain acyl-CoA carboxylase, biotin carboxylase, biotin carboxyl carrier protein: MMAD_14390; acetyl-CoA/propionyl-CoA carboxylase carboxyl transferase subunit: accD6 (MMAD_35150); propionyl-CoA/long-chain acyl-CoA carboxylase carboxyl transferase subunit: MMAD_14460; acyl-CoA carboxylase epsilon subunit: MMAD_14450.
Step 2: (S)-Methylmalonyl-CoA <=> (R)-Methylmalonyl-CoA. (R)-Methylmalonyl-CoA <=> (S)-Methylmalonyl-CoA (R02765, EC 5.1.99.1). Catalysed by methylmalonyl-CoA/ethylmalonyl-CoA epimerase: mce (MMAD_40270).
Step 3: (R)-Methylmalonyl-CoA <=> Succinyl-CoA (R00833, EC 5.4.99.2). Catalysed by methylmalonyl-CoA mutase: mutA (MMAD_26410), MMAD_26420; methylmalonyl-CoA mutase, N-terminal domain: MMAD_39840; methylmalonyl-CoA mutase, C-terminal domain: MMAD_39830.

[Further reactions]
* Propanoyl-CoA <=> Propenoyl-CoA. Propanoyl-CoA + Oxygen <=> Propenoyl-CoA + Hydrogen peroxide (R12356, EC 1.3.3.6). Catalysed by acyl-CoA oxidase: MMAD_36300.
* Propenoyl-CoA <=> 3-Hydroxypropionyl-CoA. 3-Hydroxypropionyl-CoA <=> Propenoyl-CoA + H2O (R03045, EC 4.2.1.17). Catalysed by enoyl-CoA hydratase: MMAD_43120, MMAD_38380, MMAD_26230, echA17 (MMAD_20420); 3-hydroxyacyl-CoA dehydrogenase / enoyl-CoA hydratase / 3-hydroxybutyryl-CoA epimerase: fadB (MMAD_46420).
* 3-Oxopropanoate => Acetyl-CoA. 3-Oxopropanoate + CoA + NAD+ <=> Acetyl-CoA + CO2 + NADH + H+ (R00705, EC 1.2.1.18, 1.2.1.27). Catalysed by malonate-semialdehyde dehydrogenase (acetylating) / methylmalonate-semialdehyde dehydrogenase: mmsA_1 (MMAD_03260), mmsA_2 (MMAD_11690).
* 3-Oxopropanoate => Acetyl-CoA. 3-Oxopropanoate + CoA + NADP+ <=> Acetyl-CoA + CO2 + NADPH + H+ (R00706, EC 1.2.1.18). Catalysed by malonate-semialdehyde dehydrogenase (acetylating) / methylmalonate-semialdehyde dehydrogenase: mmsA_1, mmsA_2.
* 2-Methylcitrate => (Z)-But-2-ene-1,2,3-tricarboxylate. 2-Methylcitrate <=> (Z)-But-2-ene-1,2,3-tricarboxylate + H2O (R04424, EC 4.2.1.79). Catalysed by 2-methylcitrate dehydratase: MMAD_28710, prpD (MMAD_18180).
* Propanoyl-CoA <=> Propionyladenylate. Propionyladenylate + CoA <=> AMP + Propanoyl-CoA (R00926, EC 6.2.1.1, 6.2.1.17). Catalysed by acetyl-CoA synthetase: MMAD_49540; propionyl-CoA synthetase: MMAD_43510.
* Propionyladenylate <=> Propanoate. ATP + Propanoate <=> Diphosphate + Propionyladenylate (R01354, EC 6.2.1.1, 6.2.1.17). Catalysed by acetyl-CoA synthetase: MMAD_49540; propionyl-CoA synthetase: MMAD_43510.
* Propanoyl phosphate <=> Propanoyl-CoA. Propanoyl-CoA + Orthophosphate <=> Propanoyl phosphate + CoA (R00921, EC 2.3.1.8). Catalysed by phosphate acetyltransferase: pta (MMAD_07440).
* Thiamin diphosphate + 2-Oxobutanoate => 2-(alpha-Hydroxypropyl)thiamine diphosphate. 2-Oxobutanoate + Thiamin diphosphate <=> 2-(alpha-Hydroxypropyl)thiamine diphosphate + CO2 (R10996, EC 1.2.4.4). Catalysed by 2-oxoisovalerate dehydrogenase E1 component: MMAD_09150.
* 2-(alpha-Hydroxypropyl)thiamine diphosphate + Enzyme N6-(lipoyl)lysine <=> Enzyme N6-(S-propyldihydrolipoyl)lysine + Thiamin diphosphate (R10997, EC 1.2.4.4). Catalysed by 2-oxoisovalerate dehydrogenase E1 component: MMAD_09150.
* Enzyme N6-(dihydrolipoyl)lysine => Enzyme N6-(lipoyl)lysine. Enzyme N6-(dihydrolipoyl)lysine + NAD+ <=> Enzyme N6-(lipoyl)lysine + NADH + H+ (R07618, EC 1.8.1.4). Catalysed by dihydrolipoyl dehydrogenase: lpdA (MMAD_08260).
* Propanoate <=> Propanoyl phosphate. ATP + Propanoate <=> ADP + Propanoyl phosphate (R01353, EC 2.7.2.1). Catalysed by acetate kinase: ackA (MMAD_07450).
* Propenoyl-CoA => Propanoyl-CoA. Propanoyl-CoA + NADP+ <=> Propenoyl-CoA + NADPH + H+ (R00919, EC 1.3.1.-). Catalysed by acrylyl-CoA reductase (NADPH): MMAD_17340.
* beta-Alanine <=> 3-Oxopropanoate. beta-Alanine + 2-Oxoglutarate <=> 3-Oxopropanoate + L-Glutamate (R00908, EC 2.6.1.19). Catalysed by 4-aminobutyrate aminotransferase / (S)-3-amino-2-methylpropionate transaminase / 5-aminovalerate transaminase: gabT (MMAD_24910).
* Acetyl-CoA => Malonyl-CoA. ATP + Acetyl-CoA + HCO3- <=> ADP + Orthophosphate + Malonyl-CoA (R00742, EC 6.4.1.2). Catalysed by acetyl-CoA carboxylase, biotin carboxylase subunit: accC (MMAD_09530); acetyl-CoA carboxylase biotin carboxyl carrier protein: MMAD_09540, MMAD_15210; acetyl-CoA/propionyl-CoA/long-chain acyl-CoA carboxylase, biotin carboxylase, biotin carboxyl carrier protein: MMAD_14390; acetyl-CoA/propionyl-CoA carboxylase carboxyl transferase subunit: accD6.
* (S)-Methylmalonate semialdehyde => Propanoyl-CoA. (S)-Methylmalonate semialdehyde + CoA + NAD+ <=> Propanoyl-CoA + CO2 + NADH + H+ (R00935, EC 1.2.1.27). Catalysed by malonate-semialdehyde dehydrogenase (acetylating) / methylmalonate-semialdehyde dehydrogenase: mmsA_1, mmsA_2.
* Succinate <=> Succinyl-CoA. ATP + Succinate + CoA <=> ADP + Orthophosphate + Succinyl-CoA (R00405, EC 6.2.1.5). Catalysed by succinyl-CoA synthetase alpha subunit: sucD (MMAD_45120); succinyl-CoA synthetase beta subunit: sucC (MMAD_45130).
* Propane-1,2-diol => Propanal. Propane-1,2-diol <=> Propanal + H2O (R02376, EC 4.2.1.28). Catalysed by propanediol dehydratase large subunit: MMAD_12300; propanediol dehydratase medium subunit: MMAD_12310; propanediol dehydratase small subunit: MMAD_12290.

[Modules complete in this genome]
* Propanoyl-CoA metabolism, propanoyl-CoA => succinyl-CoA (M00741)
